Pathway: Pentose and glucuronate interconversions - Prevotella dentalis
KEGG pathway pdt00040
Organism: Prevotella dentalis (Prokaryotes > Bacteria > Bacteroidota > Prevotella)
The steps and any description are KEGG's general ones. This genome's genes are matched to them by orthology.
Class: Metabolism > Carbohydrate metabolism

Galacturonate degradation, bacteria, galacturonate => pyruvate + glyceraldehyde-3P (module M00631, complete in this genome)
1. D-Galacturonate <=> D-Tagaturonate (R01983, EC 5.3.1.12). Catalysed by glucuronate isomerase: Prede_2325.
2. D-Tagaturonate => D-Altronate. D-Altronate + NAD+ <=> D-Tagaturonate + NADH + H+ (R02555, EC 1.1.1.58). Catalysed by tagaturonate reductase: Prede_2292.
3. D-Altronate => 2-Dehydro-3-deoxy-D-gluconate. D-Altronate <=> 2-Dehydro-3-deoxy-D-gluconate + H2O (R01540, EC 4.2.1.7). Catalysed by altronate hydrolase: Prede_1874.
4. 2-Dehydro-3-deoxy-D-gluconate <=> 2-Dehydro-3-deoxy-6-phospho-D-gluconate. ATP + 2-Dehydro-3-deoxy-D-gluconate <=> ADP + 2-Dehydro-3-deoxy-6-phospho-D-gluconate (R01541, EC 2.7.1.45). Catalysed by 2-dehydro-3-deoxygluconokinase: Prede_0135, Prede_1872.
5. 2-Dehydro-3-deoxy-6-phospho-D-gluconate <=> Pyruvate + D-Glyceraldehyde 3-phosphate. 2-Dehydro-3-deoxy-6-phospho-D-gluconate <=> D-Glyceraldehyde 3-phosphate + Pyruvate (R05605, EC 4.1.2.14). Catalysed by 2-dehydro-3-deoxyphosphogluconate aldolase / (4S)-4-hydroxy-2-oxoglutarate aldolase: Prede_1871.

Further reactions
- UDP-glucose <=> UDP-glucuronate. UDP-glucose + H2O + 2 NAD+ <=> UDP-glucuronate + 2 NADH + 2 H+ (R00286, EC 1.1.1.22). Catalysed by UDPglucose 6-dehydrogenase: Prede_1978.
- D-Xylulose <=> D-Xylulose 5-phosphate. ATP + D-Xylulose <=> ADP + D-Xylulose 5-phosphate (R01639, EC 2.7.1.17). Catalysed by xylulokinase: Prede_1774.
- Pectin => Pectate. Pectin + n H2O <=> n Methanol + Pectate (R02362, EC 3.1.1.11). Catalysed by pectinesterase: Prede_0900.
- D-Glucuronate <=> D-Fructuronate (R01482, EC 5.3.1.12). Catalysed by glucuronate isomerase: Prede_2325.
- D-Mannonate <=> 2-Dehydro-3-deoxy-D-gluconate. D-Mannonate <=> 2-Dehydro-3-deoxy-D-gluconate + H2O (R05606, EC 4.2.1.8). Catalysed by mannonate dehydratase: Prede_0789.
- L-Xylulose <=> L-Xylulose 1-phosphate. ATP + L-Xylulose <=> ADP + L-Xylulose 1-phosphate (R01902, EC 2.7.1.5). Catalysed by rhamnulokinase: Prede_0972.
- L-Xylulose 1-phosphate <=> Glycerone phosphate + Glycolaldehyde (R01785, EC 4.1.2.19). Catalysed by rhamnulose-1-phosphate aldolase: Prede_0964.
- D-Xylose <=> D-Xylulose (R01432, EC 5.3.1.5). Catalysed by xylose isomerase: Prede_1775.
- 5-Dehydro-4-deoxy-D-glucuronate <=> (4S)-4,6-Dihydroxy-2,5-dioxohexanoate (R04383, EC 5.3.1.17). Catalysed by 4-deoxy-L-threo-5-hexosulose-uronate ketol-isomerase: Prede_2707.
- D-Ribulose 5-phosphate <=> D-Xylulose 5-phosphate (R01529, EC 5.1.3.1). Catalysed by ribulose-phosphate 3-epimerase: Prede_2151.
- L-Arabinose <=> L-Ribulose (R01761, EC 5.3.1.4). Catalysed by L-arabinose isomerase: Prede_1735.
- L-Ribulose 5-phosphate <=> D-Xylulose 5-phosphate (R05850, EC 5.1.3.4). Catalysed by L-ribulose-5-phosphate 4-epimerase: Prede_1734.

Compounds on the reference map, across all species
Pyruvate; 2-Oxoglutarate; UDP-glucose; D-Glucose 1-phosphate; Glycerone phosphate; Glycerol; UDP-glucuronate; D-Xylose; D-Glucuronate; D-Ribulose 5-phosphate; 2-Dehydro-3-deoxy-D-gluconate; D-Arabinose; D-Xylulose 5-phosphate; L-Arabinose; Glycolaldehyde; D-Ribulose; D-Xylulose; L-Xylulose; D-Galacturonate; Xylitol; 2,5-Dioxopentanoate; Pectate; Ribitol; D-Lyxose; D-Xylonate; L-Ribulose; D-Mannonate; L-Arabitol; D-Tagaturonate; 3-Dehydro-L-gulonate; Pectin; CDP-ribitol; L-Gulonate; D-Altronate; D-Fructuronate; D-Ribitol 5-phosphate; L-Ribulose 5-phosphate; L-Lyxose; D-Arabitol; D-Xylonolactone; Digalacturonate; L-Glyceraldehyde; D-Xylono-1,4-lactone; beta-D-Glucuronoside; L-Xylulose 5-phosphate; 2-Dehydro-3-deoxy-D-xylonate; 5-Dehydro-4-deoxy-D-glucuronate; (4S)-4,6-Dihydroxy-2,5-dioxohexanoate; (4R,5S)-4,5,6-Trihydroxy-2,3-dioxohexanoate; D-Glucuronate 1-phosphate; L-Xylonate; L-Lyxonate; 4-(4-Deoxy-alpha-D-gluc-4-enuronosyl)-D-galacturonate; L-Xylulose 1-phosphate; 3-Dehydro-L-gulonate 6-phosphate; L-Galactonate; 2-Dehydro-3-deoxy-L-galactonate; D-Ribulose 1-phosphate; 4-Deoxy-L-threo-hex-4-enopyranuronate

Modules complete in this genome
- Galacturonate degradation, bacteria, galacturonate => pyruvate + glyceraldehyde-3P (M00631)

Related pathways
- Glycolysis / Gluconeogenesis; Citrate cycle (TCA cycle); Pentose phosphate pathway; Galactose metabolism; Ascorbate and aldarate metabolism; Starch and sucrose metabolism; Amino sugar and nucleotide sugar metabolism; Glycerolipid metabolism; Riboflavin metabolism
